Pathway: Purine metabolism - Corynebacterium hindlerae
KEGG pathway chin00230
Organism: Corynebacterium hindlerae (Prokaryotes > Bacteria > Actinomycetota > Corynebacterium)
Projected from a reference pathway through KEGG orthologs, so not all of it need apply to this organism.
Class: Metabolism > Nucleotide metabolism

## De novo purine biosynthesis, PRPP + glutamine => IMP (module M00048, complete in this genome)
1. 5-Phospho-alpha-D-ribose 1-diphosphate + L-Glutamine => 5-Phosphoribosylamine. 5-Phosphoribosylamine + Diphosphate + L-Glutamate <=> L-Glutamine + 5-Phospho-alpha-D-ribose 1-diphosphate + H2O (R01072, EC 2.4.2.14). Catalysed by amidophosphoribosyltransferase: J5O04_11870.
2. 5-Phosphoribosylamine => 5'-Phosphoribosylglycinamide. ATP + 5-Phosphoribosylamine + Glycine <=> ADP + Orthophosphate + 5'-Phosphoribosylglycinamide (R04144, EC 6.3.4.13). Catalysed by phosphoribosylamine---glycine ligase: purD (J5O04_11930).
3. 5'-Phosphoribosylglycinamide => 5'-Phosphoribosyl-N-formylglycinamide. 10-Formyltetrahydrofolate + 5'-Phosphoribosylglycinamide <=> Tetrahydrofolate + 5'-Phosphoribosyl-N-formylglycinamide (R04325, EC 2.1.2.2). Catalysed by phosphoribosylglycinamide formyltransferase 1: J5O04_05295. Alternatively: Formate + ATP + 5'-Phosphoribosylglycinamide <=> ADP + Orthophosphate + 5'-Phosphoribosyl-N-formylglycinamide (R06974, EC 6.3.1.21). Catalysed by phosphoribosylglycinamide formyltransferase 2: purT (J5O04_12465).
4. 5'-Phosphoribosyl-N-formylglycinamide => 2-(Formamido)-N1-(5'-phosphoribosyl)acetamidine. ATP + 5'-Phosphoribosyl-N-formylglycinamide + L-Glutamine + H2O <=> ADP + Orthophosphate + 2-(Formamido)-N1-(5'-phosphoribosyl)acetamidine + L-Glutamate (R04463, EC 6.3.5.3). Catalysed by phosphoribosylformylglycinamidine synthase: J5O04_04960.
5. 2-(Formamido)-N1-(5'-phosphoribosyl)acetamidine => Aminoimidazole ribotide. ATP + 2-(Formamido)-N1-(5'-phosphoribosyl)acetamidine <=> ADP + Orthophosphate + Aminoimidazole ribotide (R04208, EC 6.3.3.1). Catalysed by phosphoribosylformylglycinamidine cyclo-ligase: J5O04_11865.
6. Aminoimidazole ribotide => 5-Carboxyamino-1-(5-phospho-D-ribosyl)imidazole. ATP + Aminoimidazole ribotide + HCO3- <=> ADP + Orthophosphate + 5-Carboxyamino-1-(5-phospho-D-ribosyl)imidazole (R07404, EC 6.3.4.18). Catalysed by 5-(carboxyamino)imidazole ribonucleotide synthase: J5O04_04370.
7. 5-Carboxyamino-1-(5-phospho-D-ribosyl)imidazole <=> 1-(5-Phospho-D-ribosyl)-5-amino-4-imidazolecarboxylate (R07405, EC 5.4.99.18). Catalysed by 5-(carboxyamino)imidazole ribonucleotide mutase: purE (J5O04_04375).
8. 1-(5-Phospho-D-ribosyl)-5-amino-4-imidazolecarboxylate <=> 1-(5'-Phosphoribosyl)-5-amino-4-(N-succinocarboxamide)-imidazole. ATP + 1-(5-Phospho-D-ribosyl)-5-amino-4-imidazolecarboxylate + L-Aspartate <=> ADP + Orthophosphate + 1-(5'-Phosphoribosyl)-5-amino-4-(N-succinocarboxamide)-imidazole (R04591, EC 6.3.2.6). Catalysed by phosphoribosylaminoimidazole-succinocarboxamide synthase: J5O04_11910.
9. 1-(5'-Phosphoribosyl)-5-amino-4-(N-succinocarboxamide)-imidazole <=> 1-(5'-Phosphoribosyl)-5-amino-4-imidazolecarboxamide. 1-(5'-Phosphoribosyl)-5-amino-4-(N-succinocarboxamide)-imidazole <=> Fumarate + 1-(5'-Phosphoribosyl)-5-amino-4-imidazolecarboxamide (R04559, EC 4.3.2.2). Catalysed by adenylosuccinate lyase: J5O04_11915.
10. 1-(5'-Phosphoribosyl)-5-amino-4-imidazolecarboxamide => 1-(5'-Phosphoribosyl)-5-formamido-4-imidazolecarboxamide. 10-Formyltetrahydrofolate + 1-(5'-Phosphoribosyl)-5-amino-4-imidazolecarboxamide <=> Tetrahydrofolate + 1-(5'-Phosphoribosyl)-5-formamido-4-imidazolecarboxamide (R04560, EC 2.1.2.3). Catalysed by phosphoribosylaminoimidazolecarboxamide formyltransferase / IMP cyclohydrolase: purH (J5O04_05300).
11. 1-(5'-Phosphoribosyl)-5-formamido-4-imidazolecarboxamide <=> IMP. IMP + H2O <=> 1-(5'-Phosphoribosyl)-5-formamido-4-imidazolecarboxamide (R01127, EC 3.5.4.10). Catalysed by phosphoribosylaminoimidazolecarboxamide formyltransferase / IMP cyclohydrolase: purH.

## Guanine ribonucleotide biosynthesis, IMP => GDP,GTP (module M00050, complete in this genome)
1. IMP => Xanthosine 5'-phosphate. IMP + NAD+ + H2O <=> Xanthosine 5'-phosphate + NADH + H+ (R01130, EC 1.1.1.205). Catalysed by IMP dehydrogenase: guaB (J5O04_03905), J5O04_03910.
2. Xanthosine 5'-phosphate => GMP. ATP + Xanthosine 5'-phosphate + Ammonia <=> AMP + Diphosphate + GMP (R01230, EC 6.3.5.2). Catalysed by GMP synthase (glutamine-hydrolysing): guaA (J5O04_03915), J5O04_07985. Alternatively: ATP + Xanthosine 5'-phosphate + L-Glutamine + H2O <=> AMP + Diphosphate + GMP + L-Glutamate (R01231, EC 6.3.5.2). Catalysed by GMP synthase (glutamine-hydrolysing): guaA, J5O04_07985.
3. GMP <=> GDP. ATP + GMP <=> ADP + GDP (R00332, EC 2.7.4.8). Catalysed by guanylate kinase: gmk (J5O04_07755).
4. GDP <=> GTP. ATP + GDP <=> ADP + GTP (R00330, EC 2.7.4.6). Catalysed by nucleoside-diphosphate kinase: ndk (J5O04_11095).

## Adenine ribonucleotide biosynthesis, IMP => ADP,ATP (module M00049, complete in this genome)
1. IMP => N6-(1,2-Dicarboxyethyl)-AMP. GTP + IMP + L-Aspartate <=> GDP + Orthophosphate + N6-(1,2-Dicarboxyethyl)-AMP (R01135, EC 6.3.4.4). Catalysed by adenylosuccinate synthase: J5O04_12475.
2. N6-(1,2-Dicarboxyethyl)-AMP => AMP. N6-(1,2-Dicarboxyethyl)-AMP <=> Fumarate + AMP (R01083, EC 4.3.2.2). Catalysed by adenylosuccinate lyase: J5O04_11915.
3. AMP <=> ADP. ATP + AMP <=> 2 ADP (R00127, EC 2.7.4.3). Catalysed by adenylate kinase: J5O04_03675.
4. ADP <=> ATP. ATP + NDP <=> ADP + Nucleoside triphosphate (R00331, EC 2.7.4.6). Catalysed by nucleoside-diphosphate kinase: ndk.

## Deoxyribonucleotide biosynthesis, ADP/GDP/CDP/UDP => dATP/dGTP/dCTP/dUTP (module M00053, complete in this genome)
1. ADP => dADP. dADP + Thioredoxin disulfide + H2O <=> Thioredoxin + ADP (R02017, EC 1.17.4.1). Catalysed by ribonucleoside-diphosphate reductase alpha chain: nrdE (J5O04_11605); ribonucleoside-diphosphate reductase beta chain: nrdF (J5O04_03040), nrdF (J5O04_11595).
2. dADP <=> dATP. ATP + dADP <=> ADP + dATP (R01137, EC 2.7.4.6). Catalysed by nucleoside-diphosphate kinase: ndk.
3. New starting compound: GDP => dGDP. dGDP + Thioredoxin disulfide + H2O <=> GDP + Thioredoxin (R02019, EC 1.17.4.1). Catalysed by ribonucleoside-diphosphate reductase alpha chain: nrdE; ribonucleoside-diphosphate reductase beta chain: nrdF.
4. dGDP <=> dGTP. ATP + dGDP <=> ADP + dGTP (R01857, EC 2.7.4.6). Catalysed by nucleoside-diphosphate kinase: ndk.
5. New starting compound: CDP => dCDP. dCDP + Thioredoxin disulfide + H2O <=> Thioredoxin + CDP (R02024, EC 1.17.4.1). Catalysed by ribonucleoside-diphosphate reductase alpha chain: nrdE; ribonucleoside-diphosphate reductase beta chain: nrdF.
6. dCDP => dCTP. ATP + dCDP <=> ADP + dCTP (R02326, EC 2.7.4.6). Catalysed by nucleoside-diphosphate kinase: ndk.
7. New starting compound: UDP => dUDP. dUDP + Thioredoxin disulfide + H2O <=> Thioredoxin + UDP (R02018, EC 1.17.4.1). Catalysed by ribonucleoside-diphosphate reductase alpha chain: nrdE; ribonucleoside-diphosphate reductase beta chain: nrdF.
8. dUDP => dUTP. ATP + dUDP <=> ADP + dUTP (R02331, EC 2.7.4.6). Catalysed by nucleoside-diphosphate kinase: ndk.

## Further reactions
Adenosine => Inosine. Adenosine + H2O <=> Inosine + Ammonia (R01560, EC 3.5.4.4). Catalysed by purine-nucleoside/S-methyl-5'-thioadenosine phosphorylase / adenosine deaminase: pgeF (J5O04_09730).
Inosine <=> Hypoxanthine. Inosine + Orthophosphate <=> Hypoxanthine + alpha-D-Ribose 1-phosphate (R01863, EC 2.4.2.1). Catalysed by purine-nucleoside phosphorylase: deoD (J5O04_03535); purine-nucleoside/S-methyl-5'-thioadenosine phosphorylase / adenosine deaminase: pgeF.
Guanosine <=> Guanine. Guanosine + Orthophosphate <=> Guanine + alpha-D-Ribose 1-phosphate (R02147, EC 2.4.2.1). Catalysed by purine-nucleoside phosphorylase: deoD; purine-nucleoside/S-methyl-5'-thioadenosine phosphorylase / adenosine deaminase: pgeF.
D-Ribose 5-phosphate => 5-Phospho-alpha-D-ribose 1-diphosphate. ATP + D-Ribose 5-phosphate <=> AMP + 5-Phospho-alpha-D-ribose 1-diphosphate (R01049, EC 2.7.6.1). Catalysed by ribose-phosphate pyrophosphokinase: J5O04_05750.
1-(5'-Phosphoribosyl)-5-amino-4-imidazolecarboxamide <=> 5-Amino-4-imidazolecarboxyamide. 1-(5'-Phosphoribosyl)-5-amino-4-imidazolecarboxamide + Diphosphate <=> 5-Amino-4-imidazolecarboxyamide + 5-Phospho-alpha-D-ribose 1-diphosphate (R04378, EC 2.4.2.7). Catalysed by adenine phosphoribosyltransferase: J5O04_07550.
AMP => Adenine. AMP + H2O <=> Adenine + D-Ribose 5-phosphate (R00182, EC 3.2.2.4). Catalysed by AMP nucleosidase: amn (J5O04_00995), amn (J5O04_01075).
Hypoxanthine => IMP. IMP + Diphosphate <=> Hypoxanthine + 5-Phospho-alpha-D-ribose 1-diphosphate (R01132, EC 2.4.2.8). Catalysed by hypoxanthine phosphoribosyltransferase: hpt (J5O04_12220).
Adenine <=> Deoxyadenosine. Deoxyadenosine + Orthophosphate <=> Adenine + 2-Deoxy-D-ribose 1-phosphate (R02557, EC 2.4.2.1). Catalysed by purine-nucleoside phosphorylase: deoD.
dAMP <=> dADP. ATP + dAMP <=> ADP + dADP (R01547, EC 2.7.4.3). Catalysed by adenylate kinase: J5O04_03675.
Deoxyinosine <=> Hypoxanthine. Deoxyinosine + Orthophosphate <=> Hypoxanthine + 2-Deoxy-D-ribose 1-phosphate (R02748, EC 2.4.2.1). Catalysed by purine-nucleoside phosphorylase: deoD.
AMP <=> Adenine. AMP + Diphosphate <=> Adenine + 5-Phospho-alpha-D-ribose 1-diphosphate (R00190, EC 2.4.2.7). Catalysed by adenine phosphoribosyltransferase: J5O04_07550.
Adenosine <=> Adenine. Adenosine + Orthophosphate <=> Adenine + alpha-D-Ribose 1-phosphate (R01561, EC 2.4.2.1). Catalysed by purine-nucleoside phosphorylase: deoD; purine-nucleoside/S-methyl-5'-thioadenosine phosphorylase / adenosine deaminase: pgeF.
Xanthine => Xanthosine 5'-phosphate. Xanthosine 5'-phosphate + Diphosphate <=> Xanthine + 5-Phospho-alpha-D-ribose 1-diphosphate (R02142, EC 2.4.2.8). Catalysed by hypoxanthine phosphoribosyltransferase: hpt.
Xanthosine <=> Xanthine. Xanthosine + Orthophosphate <=> Xanthine + alpha-D-Ribose 1-phosphate (R02297, EC 2.4.2.1). Catalysed by purine-nucleoside phosphorylase: deoD.
ADP => P1,P4-Bis(5'-adenosyl)tetraphosphate. ADP + ATP <=> Orthophosphate + P1,P4-Bis(5'-adenosyl)tetraphosphate (R00126, EC 2.7.7.53). Catalysed by ATP adenylyltransferase: J5O04_07470.
ATP => 3',5'-Cyclic AMP. ATP <=> 3',5'-Cyclic AMP + Diphosphate (R00089, EC 4.6.1.1). Catalysed by adenylate cyclase: J5O04_02815.
ATP => dATP. ATP + Formate <=> dATP + CO2 + H2O (R11634, EC 1.1.98.6). Catalysed by ribonucleoside-triphosphate reductase (formate): J5O04_12450.
Guanine => GMP. GMP + Diphosphate <=> Guanine + 5-Phospho-alpha-D-ribose 1-diphosphate (R01229, EC 2.4.2.8). Catalysed by hypoxanthine phosphoribosyltransferase: hpt.
dGTP => dGMP. dGTP + H2O <=> dGMP + Diphosphate (R01855, EC 3.6.1.-). Catalysed by XTP/dITP diphosphohydrolase: rdgB (J5O04_11470).
dGMP <=> dGDP. ATP + dGMP <=> ADP + dGDP (R02090, EC 2.7.4.8). Catalysed by guanylate kinase: gmk.
N6-Succino-2-amino-2'-deoxyadenylate => dZMP. N6-Succino-2-amino-2'-deoxyadenylate <=> dZMP + Fumarate (R12851, EC 4.3.2.2). Catalysed by adenylosuccinate lyase: J5O04_11915.
dZMP => dZDP. dZMP + ATP <=> dZDP + ADP (R12852, EC 2.7.4.8). Catalysed by guanylate kinase: gmk.
dZDP => dZTP. dZDP + ATP <=> dZTP + ADP (R12853, EC 2.7.4.6). Catalysed by nucleoside-diphosphate kinase: ndk.
Deoxyguanosine <=> Guanine. Deoxyguanosine + Orthophosphate <=> Guanine + 2-Deoxy-D-ribose 1-phosphate (R01969, EC 2.4.2.1). Catalysed by purine-nucleoside phosphorylase: deoD.
dGTP => Deoxyguanosine. dGTP + H2O <=> Deoxyguanosine + Triphosphate (R01856, EC 3.1.5.1). Catalysed by dGTPase: J5O04_10230.
GTP => Guanosine 3'-diphosphate 5'-triphosphate. ATP + GTP <=> AMP + Guanosine 3'-diphosphate 5'-triphosphate (R00429, EC 2.7.6.5). Catalysed by GTP diphosphokinase / guanosine-3',5'-bis(diphosphate) 3'-diphosphatase: J5O04_07555.
Guanosine 3'-diphosphate 5'-triphosphate <=> Guanosine 3',5'-bis(diphosphate). Guanosine 3'-diphosphate 5'-triphosphate + H2O <=> Guanosine 3',5'-bis(diphosphate) + Orthophosphate (R03409, EC 3.6.1.11, 3.6.1.40). Catalysed by exopolyphosphatase / guanosine-5'-triphosphate,3'-diphosphate pyrophosphatase: J5O04_03090, J5O04_05825.
Guanosine 3',5'-bis(diphosphate) <=> GDP. Guanosine 3',5'-bis(diphosphate) + H2O <=> GDP + Diphosphate (R00336, EC 3.1.7.2). Catalysed by GTP diphosphokinase / guanosine-3',5'-bis(diphosphate) 3'-diphosphatase: J5O04_07555.
GTP => 3',5'-Cyclic GMP. GTP <=> 3',5'-Cyclic GMP + Diphosphate (R00434, EC 4.6.1.1). Catalysed by adenylate cyclase: J5O04_02815.
GTP => dGTP. GTP + Formate <=> dGTP + CO2 + H2O (R11633, EC 1.1.98.6). Catalysed by ribonucleoside-triphosphate reductase (formate): J5O04_12450.
IDP <=> ITP. ATP + IDP <=> ADP + ITP (R00722, EC 2.7.4.6). Catalysed by nucleoside-diphosphate kinase: ndk.
ITP => IMP. ITP + H2O <=> IMP + Diphosphate (R00720, EC 3.6.1.66). Catalysed by XTP/dITP diphosphohydrolase: rdgB.
alpha-D-Ribose 1-phosphate <=> D-Ribose 5-phosphate (R01057, EC 5.4.2.2). Catalysed by phosphoglucomutase: J5O04_11660.
XTP => Xanthosine 5'-phosphate. XTP + H2O <=> Xanthosine 5'-phosphate + Diphosphate (R02720, EC 3.6.1.66). Catalysed by XTP/dITP diphosphohydrolase: rdgB.
dIDP <=> dITP. ATP + dIDP <=> ADP + dITP (R03530, EC 2.7.4.6). Catalysed by nucleoside-diphosphate kinase: ndk.
dITP => 2'-Deoxyinosine 5'-phosphate. dITP + H2O <=> 2'-Deoxyinosine 5'-phosphate + Diphosphate (R03531, EC 3.6.1.66). Catalysed by XTP/dITP diphosphohydrolase: rdgB.
Adenylyl sulfate => P1,P4-Bis(5'-adenosyl)tetraphosphate. Adenylyl sulfate + ATP <=> Sulfate + P1,P4-Bis(5'-adenosyl)tetraphosphate (R01618, EC 2.7.7.53). Catalysed by ATP adenylyltransferase: J5O04_07470.

## Modules complete in this genome
De novo purine biosynthesis, PRPP + glutamine => IMP (M00048)
Adenine ribonucleotide biosynthesis, IMP => ADP,ATP (M00049)
Guanine ribonucleotide biosynthesis, IMP => GDP,GTP (M00050)
Deoxyribonucleotide biosynthesis, ADP/GDP/CDP/UDP => dATP/dGTP/dCTP/dUTP (M00053)
PRPP biosynthesis, ribose-5P => PRPP (M00005)
